Organism: Oryza barthii. Proteins placed by automatic annotation (unreviewed entries).

Sub-pathway: acetoacetate from (S)-3-hydroxy-3-methylglutaryl-CoA
Step 1 of 1: hydroxymethylglutaryl-CoA lyase (EC 4.1.3.4). Genes: OBART01G10650 (A0A0D3EM66), OBART11G02230 (A0A0D3HHX1), OBART12G02010 (A0A0D3HR48)
  (3S)-3-hydroxy-3-methylglutaryl-CoA = acetoacetate + acetyl-CoA [RHEA:24404]

Pathway: (S)-3-hydroxy-3-methylglutaryl-CoA degradation (metabolic intermediate metabolism) in Oryza barthii.
